Selenocysteinyl-tRNA(Sec) biosynthesis in Lonchura striata

Class: Aminoacyl-tRNA biosynthesis. Proteins placed by automatic annotation (unreviewed entries).

Sub-pathway: selenocysteinyl-tRNA(Sec) from L-seryl-tRNA(Sec) (archaeal/eukaryal route)
Step 2 of 2: O-phospho-L-seryl-tRNA(Sec):L-selenocysteinyl-tRNA synthase (EC 2.9.1.2). Genes: SEPSECS (RLOC_00014003, A0A218VDJ4)
  O-phospho-L-seryl-tRNA(Sec) + selenophosphate + H2O = L-selenocysteinyl-tRNA(Sec) + 2 phosphate [RHEA:25041]
